Organism: Leptospira meyeri. Proteins placed by automatic annotation (unreviewed entries).

Sub-pathway: FMN from riboflavin (ATP route)
Step 1 of 1: riboflavin kinase (EC 2.7.1.26); FAD synthase (EC 2.7.7.2). Genes: CLV96_2647 (A0A4R8N177)
  riboflavin + ATP = FMN + ADP + H(+) [RHEA:14357]
  FMN + ATP + H(+) = FAD + diphosphate [RHEA:17237]

Pathway: FMN biosynthesis (cofactor biosynthesis) in Leptospira meyeri.
